CTP biosynthesis via salvage pathway in Spiroplasma eriocheiris

Class: Pyrimidine metabolism. Proteins placed by automatic annotation (unreviewed entries).

Sub-pathway: CTP from cytidine
Step 1 of 3: uridine/cytidine kinase (EC 2.7.1.48). Genes: udk (SERIO_v1c06780, A0A0H3XK45)
  uridine + ATP = UMP + ADP + H(+) [RHEA:16825]
  cytidine + ATP = CMP + ADP + H(+) [RHEA:24674]
